beta-Lactam resistance - Bartonella harrusi
KEGG pathway bhar01501
Organism: Bartonella harrusi (Prokaryotes > Bacteria > Alphaproteobacteria > Bartonella)
Genes are placed on KEGG's reference pathway by orthology. The organism may not use every step.
Only part of this genome's gene assignments is listed here.
Class: Human Diseases > Drug resistance: antimicrobial

Interactions and regulation (reference wiring, genes placed by orthology):
beta-Lactam antibiotics inhibits NMK50_05610 [mrcA].

Genes:
NMK50_05610: PBP1A family penicillin-binding protein [K05366; EC 2.4.99.28, 3.4.16.4]
